DNA damage response > nonhomologous end-joining (NHEJ) repair > Ku70-Ku80 helicase complex > component KU70
Quercus lobata, MapMan bin assignment (PLAZA 5.0)

Identifier: 14.4.1.1
Parent bin: DNA damage response > nonhomologous end-joining (NHEJ) repair > Ku70-Ku80 helicase complex

Genes assigned to this bin (1):
- QL10p044141
